Yersinia kristensenii ATCC BAA-2637
===================================

Carbohydrate-active enzymes of this genome, by CAZy family (locus or protein name [GenBank protein]).
Taxonomy ID: 28152
Lineage: cellular organisms; Bacteria; Pseudomonadati; Pseudomonadota; Gammaproteobacteria; Enterobacterales; Yersiniaceae; Yersinia
Glycoside Hydrolases (GH) in 37 proteins; GlycosylTransferases (GT) in 42 proteins; Polysaccharide Lyases (PL) in 6 proteins; Carbohydrate Esterases (CE) in 3 proteins; Carbohydrate-Binding Modules (CBM) in 8 proteins

GH1
  DXZ79_06280 [AYD43361.1]
  DXZ79_05055 [AYD43153.1]
  DXZ79_13255 [AYD44575.1]
  DXZ79_13820 [AYD44674.1]
GH2
  DXZ79_08445 [AYD43727.1]
GH3
  DXZ79_12110 [AYD44368.1]
  DXZ79_17525 [AYD45333.1]
GH4
  DXZ79_15090 [AYD44902.1]
  DXZ79_19220 [AYD45623.1]
GH8
  DXZ79_19830 [AYD45728.1]
GH13
  DXZ79_17975 (TreC) [AYD45410.1]
  DXZ79_08935 [AYD43811.1]
  DXZ79_20265 [AYD45803.1]
GH16
  DXZ79_02080 (fragment) [AYD42639.1]
GH20
  DXZ79_06575 [AYD43411.1]
GH23
  DXZ79_05260 (MltF) [AYD43187.1]
  DXZ79_03420 [AYD42867.1]
  DXZ79_11410 [AYD44244.1]
  DXZ79_16395 (MltC) [AYD45136.1]
GH23+CBM50+CBM50
  DXZ79_04815 [AYD43109.1]
GH24
  DXZ79_14350 [AYD44769.1]
  DXZ79_13880 [AYD44686.1]
GH31
  DXZ79_15980 [AYD45064.1]
GH73
  DXZ79_08630 (FlgJ) [AYD45976.1]
GH77
  DXZ79_19435 [AYD45661.1]
GH102
  DXZ79_15705 [AYD45015.1]
GH103
  DXZ79_09625 [AYD45989.1]
  DXZ79_06205 [AYD43350.1]
GH171
  DXZ79_17515 [AYD45331.1]
GH186
  DXZ79_12355 [AYD44413.1]
GHnc
  DXZ79_12190 (MltG) [AYD44383.1]
GT2
  DXZ79_00390 [AYD42359.1]
  DXZ79_14540 [AYD44805.1]
  DXZ79_19525 [AYD45678.1]
  DXZ79_11265 [AYD44222.1]
  DXZ79_14535 [AYD44804.1]
  DXZ79_09140 [AYD43844.1]
  DXZ79_08900 [AYD43807.1]
  DXZ79_12350 (MdoH) [AYD44412.1]
  DXZ79_19840 [AYD45730.1]
GT4
  DXZ79_15160 [AYD46056.1]
  DXZ79_03235 [AYD45901.1]
  DXZ79_14530 [AYD44803.1]
  DXZ79_14525 [AYD44802.1]
  DXZ79_14510 [AYD44799.1]
  DXZ79_15185 [AYD44920.1]
  DXZ79_15165 [AYD44916.1]
GT5
  DXZ79_19480 (GlgA) [AYD45669.1]
GT9
  DXZ79_00405 (RfaF) [AYD42362.1]
  DXZ79_00400 (RfaC) [AYD42361.1]
  DXZ79_03180 (RfaQ) [AYD42825.1]
  DXZ79_19125 [AYD45607.1]
GT19
  DXZ79_15545 [AYD44983.1]
GT26
  DXZ79_00985 [AYD42455.1]
GT28
  DXZ79_03820 (MurG) [AYD42940.1]
GT30
  DXZ79_00395 [AYD42360.1]
GT35
  DXZ79_19475 [AYD45668.1]
  DXZ79_19440 [AYD45662.1]
GT51
  DXZ79_05410 [AYD43214.1]
  DXZ79_04100 [AYD42989.1]
  DXZ79_17790 [AYD45377.1]
  DXZ79_19320 [AYD45639.1]
GT56
  DXZ79_00975 [AYD42453.1]
GT83
  DXZ79_11250 [AYD44219.1]
GT84+GH189+GH94
  DXZ79_15080 [AYD44900.1]
GT119
  DXZ79_03815 (FtsW) [AYD42939.1]
  DXZ79_06390 (RodA) [AYD43380.1]
GT120
  DXZ79_00980 [AYD42454.1]
GT121
  DXZ79_03185 [AYD42826.1]
  DXZ79_12000 [AYD46020.1]
GT122
  DXZ79_15175 [AYD44918.1]
GTnc
  DXZ79_03250 [AYD42838.1]
  DXZ79_15180 [AYD44919.1]
PL2
  DXZ79_19805 [AYD45725.1]
  DXZ79_11465 [AYD44253.1]
PL17
  DXZ79_02720 [AYD42751.1]
PL22
  DXZ79_11520 [AYD44263.1]
PL38
  DXZ79_02750 [AYD42757.1]
  DXZ79_02725 [AYD42752.1]
CE4+GH153
  DXZ79_09135 (PgaB) [AYD43843.1]
CE9
  DXZ79_06545 [AYD43405.1]
CE11
  DXZ79_03850 [AYD42945.1]
CBM34+GH13
  DXZ79_14990 [AYD44884.1]
CBM48+GH13
  DXZ79_19490 (GlgX) [AYD45671.1]
  DXZ79_19495 (GlgB) [AYD45672.1]
CBM50
  DXZ79_04330 (NlpD) [AYD43030.1]
  DXZ79_09280 [AYD43872.1]
  DXZ79_09525 (MepM) [AYD43917.1]
CBM50+CBM50
  DXZ79_02320 (AmiB) [AYD45887.1]